Pathway: Retinol metabolism - Acanthopagrus latus (yellowfin seabream)
KEGG pathway alat00830
Organism: Acanthopagrus latus (yellowfin seabream) (Eukaryotes > Animals > Fishes > other Teleostei)
Projected from a reference pathway through KEGG orthologs, so not all of it need apply to this organism.
Class: Metabolism > Metabolism of cofactors and vitamins

[Reactions]
  beta-Carotene => Retinal. beta-Carotene + Oxygen <=> 2 Retinal (R00032, EC 1.13.11.63). Catalysed by beta-carotene 15,15'-dioxygenase: bco1 (119008343), bco1l (119015125).
  Retinal => Retinoate. Retinal + NAD+ + H2O <=> Retinoate + NADH + H+ (R02123, EC 1.2.1.36). Catalysed by retinal dehydrogenase: aldh1a2 (119018328), aldh1a3 (119018811), 119019782.
  Retinoate => all-trans-Retinoyl-beta-glucuronide. Retinoate + UDP-glucuronate <=> all-trans-Retinoyl-beta-glucuronide + UDP (R02902, EC 2.4.1.17). Catalysed by glucuronosyltransferase: 119010305, 119011643, 119017620, 119017624, 119018062, 119018063, 119018064, 119018065, 119018071, 119019180, 119020093, 119020094, 119024971, 119025547, ugt5g1 (119027777), 119030572, 119030661, 119030705.
  Retinoate => all-trans-18-Hydroxyretinoic acid. Retinoate + [Reduced NADPH---hemoprotein reductase] + Oxygen <=> all-trans-18-Hydroxyretinoic acid + [Oxidized NADPH---hemoprotein reductase] + H2O (R08390, EC 1.14.14.1, 1.14.14.-). Catalysed by cytochrome P450 family 3 subfamily A: 119023388, 119027172, 119027178, 119027190, 119027210, 119033330, 119033962; cytochrome P450 family 26 subfamily A: cyp26a1 (119009641); cytochrome P450 family 26 subfamily B: cyp26b1 (119027001); cytochrome P450 family 26 subfamily C: cyp26c1 (119033069).
  Retinoate => all-trans-5,6-Epoxyretinoic acid. Retinoate + NADPH + H+ + Oxygen <=> all-trans-5,6-Epoxyretinoic acid + NADP+ + H2O (R08391, EC 1.14.14.1). Catalysed by cytochrome P450 family 3 subfamily A: 119023388, 119027172, 119027178, 119027190, 119027210, 119033330, 119033962.
  Retinoate => all-trans-4-Hydroxyretinoic acid. Retinoate + [Reduced NADPH---hemoprotein reductase] + Oxygen <=> all-trans-4-Hydroxyretinoic acid + [Oxidized NADPH---hemoprotein reductase] + H2O (R08392, EC 1.14.14.1, 1.14.14.-). Catalysed by cytochrome P450 family 3 subfamily A: 119023388, 119027172, 119027178, 119027190, 119027210, 119033330, 119033962; cytochrome P450 family 26 subfamily A: cyp26a1; cytochrome P450 family 26 subfamily B: cyp26b1; cytochrome P450 family 26 subfamily C: cyp26c1.
  Retinal => Retinoate. Retinal + Oxygen + H2O <=> Retinoate + Hydrogen peroxide (R02125, EC 1.2.3.1). Catalysed by aldehyde oxidase: aox6 (119015200).
  11-cis-Retinal <=> 11-cis-Retinol. 11-cis-Retinol + NAD+ <=> 11-cis-Retinal + NADH + H+ (R03048, EC 1.1.1.315, 1.1.1.-). Catalysed by 11-cis-retinol dehydrogenase / 3alpha-hydroxysteroid dehydrogenase: rdh5 (119021367).
  11-cis-Retinol => 11-cis-Retinyl palmitate. Palmitoyl-CoA + 11-cis-Retinol <=> CoA + 11-cis-Retinyl palmitate (R08381, EC 2.3.1.76). Catalysed by diacylglycerol O-acyltransferase 1: dgat1b (119005764), dgat1a (119016775), 119023772.
  11-cis-Retinol => 11-cis-Retinyl palmitate. Palmitoylphosphatidylcholine + 11-cis-Retinol <=> 11-cis-Retinyl palmitate + 2-Acyl-sn-glycero-3-phosphocholine (R08389, EC 2.3.1.135). Catalysed by phosphatidylcholine-retinol O-acyltransferase: lrata (119022749), 119023300, 119026604, lratb.2 (119027440).
  9-cis-Retinol <=> 9-cis-Retinal. 9-cis-Retinol + NAD+ <=> 9-cis-Retinal + NADH + H+ (R08382, EC 1.1.1.315). Catalysed by 11-cis-retinol dehydrogenase / 3alpha-hydroxysteroid dehydrogenase: rdh5.
  9-cis-Retinal => 9-cis-Retinoic acid. 9-cis-Retinal + Oxygen + H2O <=> 9-cis-Retinoic acid + Hydrogen peroxide (R08384, EC 1.2.3.1). Catalysed by aldehyde oxidase: aox6.
  9-cis-Retinal => 9-cis-Retinoic acid. 9-cis-Retinal + NAD+ + H2O <=> 9-cis-Retinoic acid + NADH + H+ (R08385, EC 1.2.1.36). Catalysed by retinal dehydrogenase: aldh1a2, aldh1a3, 119019782.
  9-cis-Retinol <=> 9-cis-Retinal. 9-cis-Retinol + NADP+ <=> 9-cis-Retinal + NADPH + H+ (R08383, EC 1.1.1.-). Catalysed by dehydrogenase/reductase SDR family member 4: dhrs4 (119027154); retinol dehydrogenase 12: rdh12 (119004333), crdhl (119006433), zgc:112332 (119008974), si:dkey-73n8.3 (119008975), rdh12l (119009015), si:ch211-107o10.3 (119017607), 119024071.
  Retinol <=> Retinal. Retinol + NAD+ <=> Retinal + NADH + H+ (R02124, EC 1.1.1.1, 1.1.1.105). Catalysed by S-(hydroxymethyl)glutathione dehydrogenase / alcohol dehydrogenase: 119007446, 119007447, 119034249, 119034250, 119034251; all-trans-retinol dehydrogenase (NAD+): 119011288; dehydrogenase/reductase SDR family member 7C: dhrs7cb (119009601), 119014536.
  Retinol => Retinyl ester. Acyl-CoA + Retinol <=> CoA + Retinyl ester (R02366, EC 2.3.1.76). Catalysed by diacylglycerol O-acyltransferase 1: dgat1b, dgat1a, 119023772.
  Retinyl ester => Retinol. Retinyl palmitate + H2O <=> Retinol + Hexadecanoic acid (R02368, EC 3.1.1.-). Catalysed by patatin-like phospholipase domain-containing protein 4: pnpla4 (119015464).
  Retinol <=> Retinyl palmitate. Palmitoyl-CoA + Retinol <=> CoA + Retinyl palmitate (R02367, EC 2.3.1.76). Catalysed by diacylglycerol O-acyltransferase 1: dgat1b, dgat1a, 119023772.
  Retinol => all-trans-13,14-Dihydroretinol. all-trans-13,14-Dihydroretinol + Acceptor <=> Retinol + Reduced acceptor (R07163, EC 1.3.99.23). Catalysed by all-trans-retinol 13,14-reductase: si:ch1073-13h15.3 (119010174), 119014181, retsat (119014365).
  Retinol <=> Retinal. Retinol + NADP+ <=> Retinal + NADPH + H+ (R08379, EC 1.1.1.300, 1.1.1.-). Catalysed by short-chain dehydrogenase/reductase 3: dhrs3b (119021690); dehydrogenase/reductase SDR family member 4: dhrs4; retinol dehydrogenase 8: 119014165, rdh8a (119014527), 119017928, zgc:109982 (119028799); retinol dehydrogenase 12: rdh12, crdhl, zgc:112332, si:dkey-73n8.3, rdh12l, si:ch211-107o10.3, 119024071; retinol dehydrogenase 13: 119010255.
  Retinol => Retinyl ester. Phosphatidylcholine + Retinol <=> 2-Acyl-sn-glycero-3-phosphocholine + Retinyl ester (R08387, EC 2.3.1.135). Catalysed by phosphatidylcholine-retinol O-acyltransferase: lrata, 119023300, 119026604, lratb.2.
  Retinyl ester => 11-cis-Retinol. Retinyl ester + H2O <=> 11-cis-Retinol + Fatty acid (R08388, EC 3.1.1.64). Catalysed by retinoid isomerohydrolase / lutein isomerase: rpe65a (119011324), 119028714.
  Retinol => all-trans-3,4-Didehydroretinol. Retinol + 2 Reduced adrenal ferredoxin + 2 H+ + Oxygen <=> all-trans-3,4-Didehydroretinol + 2 Oxidized adrenal ferredoxin + 2 H2O (R11952, EC 1.14.19.53). Catalysed by all-trans-retinol 3,4-desaturase: cyp27c1 (119018381).
